Organism: Medicago truncatula
Source: MapMan bin assignment (PLAZA 5.0)

Genes assigned to this bin (1):
- Medtr7g090960

MapMan bin: Chromatin organisation > nucleosome remodeling > INO80 chromatin remodeling complex > ATPase component Ino80
Identifier: 12.4.3.1
Parent bin: Chromatin organisation > nucleosome remodeling > INO80 chromatin remodeling complex
